D-ribose degradation in Halomonas binhaiensis

Class: Carbohydrate metabolism. Proteins placed by automatic annotation (unreviewed entries).

Sub-pathway: D-ribose 5-phosphate from beta-D-ribopyranose
Step 2 of 2: ribokinase (EC 2.7.1.15). Genes: rbsK (E4T21_10100, A0A5C1NI04)
  D-ribose + ATP = D-ribose 5-phosphate + ADP + H(+) [RHEA:13697]
